CTP biosynthesis via de novo pathway in Roseibium album

Class: Pyrimidine metabolism. Proteins placed by automatic annotation (unreviewed entries).

Sub-pathway: UDP from UMP (UMPK route)
Step 1 of 1: UMP kinase (EC 2.7.4.22). Genes: pyrH (LA5096_01960, A0A0M7A2Y4)
  UMP + ATP = UDP + ADP [RHEA:24400]

Sub-pathway: CTP from UDP
Step 2 of 2: CTP synthase (glutamine hydrolyzing) (EC 6.3.4.2). Genes: pyrG (LA5096_05265, A0A0M7AY46)
  UTP + L-glutamine + ATP + H2O = CTP + L-glutamate + ADP + phosphate + 2 H(+) [RHEA:26426]
  L-glutamine + H2O = L-glutamate + NH4(+) [RHEA:15889]
  UTP + NH4(+) + ATP = CTP + ADP + phosphate + 2 H(+) [RHEA:16597]
